Organism: Corynebacterium durum F0235. Proteins placed by automatic annotation (unreviewed entries).

Sub-pathway: IMP from hypoxanthine
Step 1 of 1: hypoxanthine phosphoribosyltransferase (EC 2.4.2.8). Genes: HMPREF9997_02567 (L1M9U4)
  IMP + diphosphate = hypoxanthine + 5-phospho-alpha-D-ribose 1-diphosphate [RHEA:17973]
  GMP + diphosphate = guanine + 5-phospho-alpha-D-ribose 1-diphosphate [RHEA:25424]

Pathway: IMP biosynthesis via salvage pathway (purine metabolism) in Corynebacterium durum F0235.
